A KEGG organism pathway
Organism: Lentibacillus sp. CBA3610 (Prokaryotes > Bacteria > Bacilli > Lentibacillus)
Projected from a reference pathway through KEGG orthologs, so not all of it need apply to this organism.
Only part of this genome's gene assignments is listed here.

[Genes]
  ligA (Len3610_19760): DNA ligase (NAD+) [K01972; EC 6.5.1.2]
  polA (Len3610_08640): DNA polymerase I [K02335; EC 2.7.7.7]
  pcrA (Len3610_19755): ATP-dependent DNA helicase UvrD/PcrA/SRS2 [K03657; EC 5.6.2.4]
  uvrA (Len3610_10250): excinuclease ABC subunit A [K03701]
  uvrB (Len3610_10255): excinuclease ABC subunit B [K03702]
  uvrC (Len3610_08390): excinuclease ABC subunit C [K03703]
  mfd (Len3610_16060): transcription-repair coupling factor (superfamily II helicase) [K03723; EC 5.6.2.4]

This pathway is Nucleotide excision repair - Lentibacillus sp. CBA3610.
KEGG pathway lex03420
Class: Genetic Information Processing > Replication and repair
